Organism: Magnolia biondii
Source: MapMan bin assignment (PLAZA 5.0)

Genes assigned to this bin (1):
- MBI03_g39989_MAGBIO

MapMan bin: Cell cycle organisation > DNA replication > elongation > DNA polymerase delta complex > component POLD1
Identifier: 13.2.3.2.1
Parent bin: Cell cycle organisation > DNA replication > elongation > DNA polymerase delta complex
